Pyridoxine 5'-phosphate biosynthesis in Klebsiella indica

Class: Cofactor biosynthesis. Proteins placed by automatic annotation (unreviewed entries).

Sub-pathway: pyridoxine 5'-phosphate from D-erythrose 4-phosphate
Step 1 of 5: erythrose-4-phosphate dehydrogenase (EC 1.2.1.72). Genes: epd (FE839_10660, A0A5R9LI87)
  D-erythrose 4-phosphate + NAD(+) + H2O = 4-phospho-D-erythronate + NADH + 2 H(+) [RHEA:12056]
Step 2 of 5: 4-phosphoerythronate dehydrogenase (EC 1.1.1.290). Genes: pdxB (FE839_13935, A0A5R9LGW3)
  4-phospho-D-erythronate + NAD(+) = (R)-3-hydroxy-2-oxo-4-phosphooxybutanoate + NADH + H(+) [RHEA:18829]
Step 3 of 5: phosphoserine transaminase (EC 2.6.1.52). Genes: serC (FE839_08850, A0A5R9LJZ0)
  O-phospho-L-serine + 2-oxoglutarate = 3-phosphooxypyruvate + L-glutamate [RHEA:14329]
  4-(phosphooxy)-L-threonine + 2-oxoglutarate = (R)-3-hydroxy-2-oxo-4-phosphooxybutanoate + L-glutamate [RHEA:16573]
Step 4 of 5: 4-hydroxythreonine-4-phosphate dehydrogenase (EC 1.1.1.262). Genes: pdxA (FE839_16755, A0A5R9LF40)
  4-(phosphooxy)-L-threonine + NAD(+) = 3-amino-2-oxopropyl phosphate + CO2 + NADH [RHEA:32275]
Step 5 of 5: pyridoxine 5'-phosphate synthase (EC 2.6.99.2). Genes: pdxJ (FE839_11890, A0A5R9LHL3)
  3-amino-2-oxopropyl phosphate + 1-deoxy-D-xylulose 5-phosphate = pyridoxine 5'-phosphate + phosphate + 2 H2O + H(+) [RHEA:15265]
